Tetrahydrofolate biosynthesis II

Organism: Lupinus angustifolius
Source: Plant Reactome R-LAN-1119523; GO: tetrahydrofolate biosynthetic process (GO:0046654)

Inferred computationally, by protein orthology, from the curated rice pathway; names of forms and residue numbers follow that pathway's proteins.

Part of: Cofactor biosyntheses

Steps, following the curated links (steps without a link are placed after those that make their inputs):

(1) dihydroneopterin aldolase
Inputs: dihydroneopterin
Outputs: glycolaldehyde + 6-hydroxymethyl-dihydropterin
Takes place in: cytosol
Enzyme or catalyst: LOC109333678, dihydroneopterin aldolase activity (EC 4.1.2.25)
Where:
  dihydroneopterin = 7,8-dihydroneopterin
Followed by: step 2

(2) 2-amino-4-hydroxy-6-hydroxymethyldihydropteridine pyrophosphokinase
Inputs: 6-hydroxymethyl-dihydropterin + ATP
Outputs: 2-amino-4-hydroxy-6-hydroxymethyl-7,8-dihydropteridine diphosphate + AMP
Takes place in: cytosol
Enzyme or catalyst: Homologues of folic acid synthesis protein (LOC_OS07G42632.1), 2-amino-4-hydroxy-6-hydroxymethyldihydropteridine diphosphokinase activity (EC 2.7.6.3)
Where:
  2-amino-4-hydroxy-6-hydroxymethyl-7,8-dihydropteridine diphosphate = (2-amino-4-hydroxy-7,8-dihydropteridin-6-yl)methyl trihydrogen diphosphate
  Homologues of folic acid synthesis protein (LOC_OS07G42632.1) = any of LOC109359082, LOC109336487
Followed by: step 3

(3) Dihydropteroate synthase
Inputs: ABENZ + 2-amino-4-hydroxy-6-hydroxymethyl-7,8-dihydropteridine diphosphate
Outputs: 7,8-dihydropteroate + PPi
Takes place in: cytosol
Enzyme or catalyst: dihydropteroate synthase, dihydropteroate synthase activity (EC 2.5.1.15)
Where:
  ABENZ = 4-aminobenzoic acid
  7,8-dihydropteroate = 7,8-dihydropteroic acid
  dihydropteroate synthase = any of Homologues of folic acid synthesis protein (LOC_OS07G42632.1), Homologues of vacuolar protein-sorting protein bro1 (LOC_OS10G35250.1)
  Homologues of vacuolar protein-sorting protein bro1 (LOC_OS10G35250.1) = any of LOC109356966, LOC109336092

(4) dihydrofolate reductase
Inputs: DHF + NADPH + H+
Outputs: NADP+ + THF
Takes place in: cytosol
Enzyme or catalyst: Homologues of bifunctional dihydrofolate reductase-thymidylate synthase (LOC_OS12G26060.1), dihydrofolate reductase activity (EC 1.5.1.3)
Where:
  DHF = dihydrofolate(2-)
  THF = (6S)-5,6,7,8-tetrahydrofolate(2-)
  Homologues of bifunctional dihydrofolate reductase-thymidylate synthase (LOC_OS12G26060.1) = any of LOC109344038, LOC109355467
Followed by: step 6, step 5
Leads on, in another pathway, to: Glycine hydroxymethyltransferase (in Glycine biosynthesis I); Glycine hydroxymethyltransferase II (in Folate polyglutamylation I)

(5) tetrahydrofolate synthase
Inputs: ATP + L-Glu + THF
Outputs: ADP + Pi + THF-L-glutamate
Takes place in: cytosol
Enzyme or catalyst: tetrahydrofolate synthase, tetrahydrofolylpolyglutamate synthase activity (EC 6.3.2.17)
Where:
  L-Glu = L-glutamate(1-)
  THF-L-glutamate = 5,6,7,8-tetrahydrofolyl-L-glutamic acid
  tetrahydrofolate synthase = any of LOC109345097, LOC109349954

(6) folylpolyglutamate synthetase
Inputs: ATP + a tetrahydrofolate polyglutamate + L-Glu
Outputs: ADP + Pi + a tetrahydrofolate polyglutamate
Takes place in: cytosol
Enzyme or catalyst: tetrahydrofolate synthase, tetrahydrofolylpolyglutamate synthase activity (EC 6.3.2.17)
Follows, from another pathway: Glycine hydroxymethyltransferase (in Glycine biosynthesis I)

(7) an N10-formyl-tetrahydrofolate+ADP+phosphate->a tetrahydrofolate polyglutamate+ATP+formate
Inputs: an N10-formyl-tetrahydrofolate + ADP + Pi
Outputs: a tetrahydrofolate polyglutamate + ATP + HCOOH
Takes place in: cytosol
Enzyme or catalyst: Homologues of formate--tetrahydrofolate ligase (LOC_OS09G27420.1)
Where:
  HCOOH = formate
  Homologues of formate--tetrahydrofolate ligase (LOC_OS09G27420.1) = any of LOC109335783, LOC109346515

Participating genes (11): LOC109333678, LOC109335783, LOC109336092, LOC109336487, LOC109344038, LOC109345097, LOC109346515, LOC109349954, LOC109355467, LOC109356966, LOC109359082